S-adenosyl-L-methionine biosynthesis in Salipiger profundus

Class: Amino-acid biosynthesis. Proteins placed by automatic annotation (unreviewed entries).

Sub-pathway: S-adenosyl-L-methionine from L-methionine
Step 1 of 1: methionine adenosyltransferase (EC 2.5.1.6). Genes: metK (Ga0080559_TMP677, A0A1U7D052)
  L-methionine + ATP + H2O = S-adenosyl-L-methionine + phosphate + diphosphate [RHEA:21080]
